# Sulfur metabolism - Paraburkholderia terricola
KEGG pathway pts00920
Organism: Paraburkholderia terricola (Prokaryotes > Bacteria > Betaproteobacteria > Paraburkholderia)
Projected from a reference pathway through KEGG orthologs, so not all of it need apply to this organism.
Only part of this genome's gene assignments is listed here.
Class: Metabolism > Energy metabolism

Assimilatory sulfate reduction, sulfate => H2S (module M00176, complete in this genome)
Step 1: Sulfate <=> Adenylyl sulfate. ATP + Sulfate <=> Diphosphate + Adenylyl sulfate (R00529, EC 2.7.7.4). Catalysed by sulfate adenylyltransferase subunit 1: CUJ90_03570; sulfate adenylyltransferase subunit 2: CUJ90_03565.
Step 2: Adenylyl sulfate => 3'-Phosphoadenylyl sulfate. ATP + Adenylyl sulfate <=> ADP + 3'-Phosphoadenylyl sulfate (R00509, EC 2.7.1.25). Catalysed by adenylylsulfate kinase: cysC (CUJ90_03155).
Step 3: 3'-Phosphoadenylyl sulfate => Sulfite. Thioredoxin + 3'-Phosphoadenylyl sulfate <=> Thioredoxin disulfide + Sulfite + Adenosine 3',5'-bisphosphate (R02021, EC 1.8.4.8). Catalysed by phosphoadenosine phosphosulfate reductase: CUJ90_03560.
Step 4: Sulfite <=> Hydrogen sulfide. Hydrogen sulfide + 3 NADP+ + 3 H2O <=> Sulfite + 3 NADPH + 3 H+ (R00858, EC 1.8.1.2). Catalysed by sulfite reductase (NADPH) flavoprotein alpha-component: CUJ90_08725; sulfite reductase (NADPH) hemoprotein beta-component: CUJ90_03550.

Dimethylsulfoniopropionate (DMSP) degradation, demethylation pathway, DMSP => methanethiol (module M00990, partly present)
Step 1: S,S-Dimethyl-beta-propiothetin => 3-(Methylthio)propanoate. Reaction R10333.
Step 2: 3-(Methylthio)propanoate => 3-(Methylthio)propanoyl-CoA. ATP + 3-(Methylthio)propanoate + CoA <=> AMP + Diphosphate + 3-(Methylthio)propanoyl-CoA (R10820, EC 6.2.1.44). Catalysed by 3-(methylthio)propionyl---CoA ligase: CUJ90_08435, CUJ90_24715, CUJ90_25520.
Step 3: 3-(Methylthio)propanoyl-CoA => 3-(Methylthio)acryloyl-CoA. 3-(Methylthio)propanoyl-CoA + Acceptor <=> 3-(Methylthio)acryloyl-CoA + Reduced acceptor (R11130, EC 1.3.99.41). Catalysed by 3-(methylsulfanyl)propanoyl-CoA dehydrogenase: CUJ90_02155, CUJ90_13540.
Step 4: 3-(Methylthio)acryloyl-CoA => Methanethiol + Acetaldehyde. Reaction R10936.

Further reactions
* L-Serine => O-Acetyl-L-serine. L-Serine + Acetyl-CoA <=> O-Acetyl-L-serine + CoA (R00586, EC 2.3.1.30). Catalysed by serine O-acetyltransferase: cysE (CUJ90_06545), CUJ90_21945, CUJ90_22045.
* Thiosulfate => Sulfate. Thiosulfate + 5 H2O + 8 Ferricytochrome c <=> 2 Sulfate + 8 Ferrocytochrome c + 10 H+ (R10151). Catalysed by sulfane dehydrogenase subunit SoxC: soxC (CUJ90_09220); S-disulfanyl-L-cysteine oxidoreductase SoxD: CUJ90_09215.
* O-Succinyl-L-homoserine + Hydrogen sulfide => Succinate + L-Homocysteine. O-Succinyl-L-homoserine + Hydrogen sulfide <=> L-Homocysteine + Succinate (R01288, EC 2.5.1.-). Catalysed by O-succinylhomoserine sulfhydrylase: CUJ90_24425.
* Methanethiol => Hydrogen sulfide. Methanethiol + Oxygen + H2O <=> Hydrogen sulfide + Formaldehyde + Hydrogen peroxide (R01851, EC 1.8.3.4). Catalysed by methanethiol oxidase: CUJ90_30800.
* Thiosulfate => Sulfite. Thiosulfate + Cyanide ion <=> Sulfite + Thiocyanate (R01931, EC 2.8.1.1). Catalysed by thiosulfate/3-mercaptopyruvate sulfurtransferase: CUJ90_24630.
* L-Homoserine => O-Succinyl-L-homoserine. Succinyl-CoA + L-Homoserine <=> CoA + O-Succinyl-L-homoserine (R01777, EC 2.3.1.46). Catalysed by homoserine O-acetyltransferase/O-succinyltransferase: CUJ90_00410.
* Alkanesulfonate => Sulfite. Alkanesulfonate + Reduced FMN + Oxygen <=> Aldehyde + FMN + Sulfite + H2O (R07210, EC 1.14.14.5). Catalysed by FMN reductase: msuE (CUJ90_20705), CUJ90_29475; alkanesulfonate monooxygenase: ssuD (CUJ90_07365), CUJ90_11745.
* Dimethyl sulfone => Methanesulfonic acid. Dimethyl sulfone + 2 Reduced FMN + 2 Oxygen <=> Methanesulfonic acid + Formaldehyde + 2 FMN + 2 H2O (R10203, EC 1.14.14.35). Catalysed by dimethylsulfone monooxygenase: sfnG (CUJ90_20710).
* Methanesulfonic acid => Sulfite. Methanesulfonic acid + Reduced FMN + Oxygen <=> FMN + Sulfite + H2O + Formaldehyde (R10206, EC 1.14.14.34, 1.14.14.5). Catalysed by FMN reductase: msuE, CUJ90_29475; alkanesulfonate monooxygenase: ssuD, CUJ90_11745.

Other genes on the map
* CUJ90_07495: sulfate ABC transporter ATP-binding protein [K02045; EC 7.3.2.3]
* cysT (CUJ90_07485): sulfate ABC transporter permease subunit CysT [K02046]
* cysW (CUJ90_07490): sulfate ABC transporter permease subunit CysW [K02047]
* CUJ90_01115: sulfate ABC transporter substrate-binding protein [K02048]
* CUJ90_05510: ABC transporter substrate-binding protein [K15553]
* CUJ90_07765: ABC transporter substrate-binding protein [K15553]
* CUJ90_09205: nitrate ABC transporter substrate-binding protein [K15553]
* CUJ90_10225: ABC transporter substrate-binding protein [K15553]
* CUJ90_11720: aliphatic sulfonates ABC transporter substrate-binding protein [K15553]
* CUJ90_11735: aliphatic sulfonate ABC transporter substrate-binding protein [K15553]
* CUJ90_18745: sulfonate ABC transporter substrate-binding protein [K15553]
* CUJ90_22560: nitrate ABC transporter substrate-binding protein [K15553]
* CUJ90_22575: nitrate ABC transporter substrate-binding protein [K15553]
* CUJ90_25555: ABC transporter substrate-binding protein [K15553]
* CUJ90_25560: aliphatic sulfonate ABC transporter substrate-binding protein [K15553]
* CUJ90_26290: nitrate ABC transporter substrate-binding protein [K15553]
* CUJ90_29690: sulfonate ABC transporter substrate-binding protein [K15553]
* CUJ90_07370: ABC transporter permease [K15554]
* CUJ90_07775: ABC transporter permease [K15554]
* CUJ90_09195: ABC transporter permease [K15554]
* CUJ90_10230: ABC transporter permease [K15554]
* CUJ90_22585: ABC transporter permease [K15554]
* CUJ90_25545: ABC transporter permease [K15554]
* CUJ90_07375: aliphatic sulfonate ABC transporter ATP-binding protein [K15555; EC 7.6.2.14]
* CUJ90_07770: ABC transporter ATP-binding protein [K15555; EC 7.6.2.14]
* CUJ90_09200: sulfonate ABC transporter ATP-binding protein [K15555; EC 7.6.2.14]
* CUJ90_10235: ABC transporter ATP-binding protein [K15555; EC 7.6.2.14]
* CUJ90_22580: ABC transporter ATP-binding protein [K15555; EC 7.6.2.14]
* CUJ90_25550: ABC transporter [K15555; EC 7.6.2.14]
* CUJ90_07480: sulfate ABC transporter substrate-binding protein [K23163]

Modules complete in this genome
* Assimilatory sulfate reduction, sulfate => H2S (M00176)
